Organism: Salinispora tropica CNB-440, genome GCF_000016425.1 (Actinomycetota); 4 of 7 orthologous groups of one pathway present.

- Dcd, dCTP deaminase (COG0717; EC 3.5.4.13): STROP_RS00285 (WP_011903978.1, 192 aa)
- Dut, dUTP pyrophosphatase (dUTPase) (COG0756; EC 3.6.1.23): STROP_RS07445 (WP_037343243.1, 173 aa)
- ThyX, Thymidylate synthase, FAD-dependent (COG1351; EC 2.1.1.148): STROP_RS06975 (WP_011905287.1, 247 aa)
- Tmk, Thymidylate kinase (COG0125; EC 2.7.4.9): STROP_RS18005 (WP_026275423.1, 233 aa), STROP_RS20280 (WP_274378097.1, 714 aa)
Not found in this genome: NrdD (COG1328), Dut2 (COG4508), ThyA (COG0207)

Pathway or system: Thymidylate biosynthesis.
